EMBL GEMs Marinibacterium profundimaris 22II1 22F33: Alanine and Aspartate Metabolism
Organism: Marinibacterium profundimaris 22II1 22F33
9 reactions and 12 genes.
The model file names no subsystems; reactions are grouped by the subsystem or pathway that their identifiers have in BiGG, VMH, KEGG or MetaCyc, so a group may be only a fragment of its pathway.

- L-Alanine ⇌ D-Alanine in the cytosol. Alanine racemase (EC 5.1.1.1), encoded by WP_088648533.1.
- D-Alanine + FAD + H2O → FADH2 + Ammonium + Pyruvate in the cytosol. D-Amino acid dehydrogenase (EC 1.4.99.1), encoded by WP_088649645.1.
- 2-Oxoglutarate + L-Alanine ⇌ L-Glutamate + Pyruvate in the cytosol. L-alanine transaminase (EC 2.6.1.2), encoded by WP_088648342.1.
- 2-Oxoglutarate + L-Aspartate ⇌ L-Glutamate + Oxaloacetate in the cytosol. Aspartate transaminase (EC 2.6.1.1), encoded by WP_088648065.1 or WP_088649173.1 or WP_088649430.1 or WP_088649440.1 or WP_088649694.1 or WP_088650860.1.
- L-Alanine + Oxaloacetate ⇌ L-Aspartate + Pyruvate in the cytosol. E L-alanine-alpha-keto acid aminotransferase (EC 2.6.1.12), encoded by WP_088650945.1.
- L-Aspartate + ATP + Ammonium → AMP + L-Asparagine + H+ + Diphosphate in the cytosol. Asparagine synthetase (EC 6.3.1.1), encoded by WP_088651649.1.
- L-Asparagine + H2O → L-Aspartate + Ammonium in the cytosol. L-asparaginase (EC 3.5.1.38), encoded by WP_088651649.1.
- L-Aspartate + H2O + O2 → Hydrogen peroxide + Ammonium + Oxaloacetate in the cytosol. L-aspartate oxidase (EC 1.4.3.2), encoded by WP_088652445.1.
- L-Asparagine + H2O → L-Aspartate + Ammonium in the periplasm. L-asparaginase (EC 3.5.1.38), encoded by WP_088651649.1.